Organism: Vanilla planifolia. Proteins placed by automatic annotation (unreviewed entries).

Member: peptidylprolyl isomerase (EC 5.2.1.8). Genes: HPP92_024498 (A0A835PN21)
  [protein]-peptidylproline (omega=180) = [protein]-peptidylproline (omega=0) [RHEA:16237]
Other members. Genes: HPP92_028466 (A0A835P7E9), HPP92_027852 (A0A835P835), HPP92_028120 (A0A835P902), HPP92_027360 (A0A835P9C2), HPP92_006330 (A0A835P9C3), HPP92_027310 (A0A835P9L3), HPP92_028252 (A0A835P9U6), HPP92_027876 (A0A835PA84), HPP92_027117 (A0A835PBI1), HPP92_015709 (A0A835PCD0), HPP92_027001 (A0A835PCY9), HPP92_027372 (A0A835PDA9), HPP92_027621 (A0A835PED7), HPP92_026653 (A0A835PFF0), HPP92_025669 (A0A835PFT6), HPP92_026216 (A0A835PGV5), HPP92_025107 (A0A835PGX7), HPP92_026214 (A0A835PHF6), HPP92_015715 (A0A835PIX0), HPP92_024202 (A0A835PJ88), HPP92_024218 (A0A835PJ92), HPP92_024667 (A0A835PK34), HPP92_023910 (A0A835PL07), HPP92_024666 (A0A835PL90), HPP92_023942 (A0A835PLJ3), HPP92_022048 (A0A835PMU6), HPP92_022227 (A0A835PN54), HPP92_022211 (A0A835PP88), HPP92_023368 (A0A835PQ77), HPP92_024059 (A0A835PRB2), HPP92_023486 (A0A835PRK4), HPP92_024770 (A0A835PSX3), HPP92_022971 (A0A835PUD3), HPP92_023753 (A0A835PUD9), HPP92_022986 (A0A835PUE8), HPP92_021252 (A0A835PV91), HPP92_022136 (A0A835PW98), HPP92_019755 (A0A835PZZ3), HPP92_020964 (A0A835Q049), HPP92_019889 (A0A835Q0B3), HPP92_021059 (A0A835Q118), HPP92_020293 (A0A835Q236), HPP92_020869 (A0A835Q341), HPP92_021316 (A0A835Q4R1), HPP92_017921 (A0A835Q4U4), HPP92_018819 (A0A835Q7Q1), HPP92_020031 (A0A835Q9X9), HPP92_019098 (A0A835QA16), HPP92_020121 (A0A835QA39), HPP92_016161 (A0A835QAG2), HPP92_016640 (A0A835QB93), HPP92_017932 (A0A835QBU5), HPP92_018122 (A0A835QEL1), HPP92_019013 (A0A835QEP9), HPP92_014992 (A0A835QH11), HPP92_015578 (A0A835QI58), HPP92_017624 (A0A835QJT3), HPP92_015150 (A0A835QKN0), HPP92_015393 (A0A835QM79), HPP92_012842 (A0A835QMA9), HPP92_012675 (A0A835QNI2), HPP92_014311 (A0A835QQ11), HPP92_012849 (A0A835QQL1), HPP92_015119 (A0A835QSY1), HPP92_010984 (A0A835QUW2), HPP92_013931 (A0A835QVP4), HPP92_012788 (A0A835QY53), HPP92_013703 (A0A835QZX4), HPP92_012011 (A0A835R074), HPP92_008495 (A0A835R2K6), HPP92_008958 (A0A835R5P0), HPP92_009258 (A0A835R683), HPP92_011971 (A0A835R743), HPP92_012595 (A0A835R9A8), HPP92_009570 (A0A835RA96), HPP92_009643 (A0A835RAZ5), HPP92_006585 (A0A835RB29), HPP92_007786 (A0A835RB30), HPP92_009284 (A0A835RC32), HPP92_006909 (A0A835RCV9), HPP92_008282 (A0A835RD18), HPP92_009311 (A0A835RFY8), HPP92_007255 (A0A835RGA2), HPP92_007991 (A0A835RJ66), HPP92_005972 (A0A835RJH5), HPP92_007169 (A0A835RLE0), HPP92_007544 (A0A835RM63), HPP92_000896 (A0A835RPQ7), HPP92_007328 (A0A835RQP1), HPP92_000895 (A0A835RQR8), HPP92_003596 (A0A835RUQ5), HPP92_005973 (A0A835RV29), HPP92_000800 (A0A835RV43), HPP92_004391 (A0A835RW84), HPP92_000592 (A0A835RWJ6), HPP92_004512 (A0A835RWW9), HPP92_004555 (A0A835RX26), HPP92_000996 (A0A835RXE7), HPP92_003394 (A0A835RXJ6), HPP92_001356 (A0A835RXX1), HPP92_002585 (A0A835RYF8), HPP92_003215 (A0A835RZK0), HPP92_002317 (A0A835S010), HPP92_000594 (A0A835S1M8), HPP92_000278 (A0A835S1T0), HPP92_000593 (A0A835S2H0), HPP92_001023 (A0A835S2J7), HPP92_001488 (A0A835S3F9), HPP92_000410 (A0A835S5K1), HPP92_003039 (A0A835S6N2), HPP92_004023 (A0A835S899), HPP92_004014 (A0A835S8M5), HPP92_004284 (A0A835S951), HPP92_004478 (A0A835SA71), HPP92_028486 (A0A835U2K2), HPP92_028154 (A0A835U4R0), HPP92_026647 (A0A835U742), HPP92_026646 (A0A835U773), HPP92_026573 (A0A835U7V2), HPP92_027187 (A0A835U8A9), HPP92_025041 (A0A835U8J2), HPP92_025404 (A0A835U9C3), HPP92_025942 (A0A835U9I9), HPP92_022051 (A0A835UBJ7), HPP92_024672 (A0A835UBR3), HPP92_022154 (A0A835UCY1), HPP92_023626 (A0A835UD11), HPP92_023039 (A0A835UDR7), HPP92_023369 (A0A835UE29), HPP92_022053 (A0A835UEX4), HPP92_022373 (A0A835UF96), HPP92_021826 (A0A835UFV7), HPP92_027619 (A0A835UGK1), HPP92_020493 (A0A835UIJ3), HPP92_019936 (A0A835UJE0), HPP92_022018 (A0A835UJJ8), HPP92_020131 (A0A835UJK3), HPP92_017714 (A0A835UK48), HPP92_018149 (A0A835UKJ4), HPP92_018344 (A0A835UKQ5), HPP92_020494 (A0A835UKV0), HPP92_018148 (A0A835UM56), HPP92_016329 (A0A835UNC8), HPP92_016163 (A0A835UPV2), HPP92_016747 (A0A835UQA1), HPP92_016763 (A0A835UQE3), HPP92_015131 (A0A835URR6), HPP92_013010 (A0A835UUE9), HPP92_014535 (A0A835UVX1), HPP92_013999 (A0A835UX74), HPP92_014149 (A0A835UXC8), HPP92_013350 (A0A835UXZ6), HPP92_013431 (A0A835UXZ9), HPP92_014167 (A0A835UZA8), HPP92_011048 (A0A835V1E8), HPP92_008978 (A0A835V2F3), HPP92_011859 (A0A835V2S3), HPP92_011994 (A0A835V2X4), HPP92_009306 (A0A835V4K8), HPP92_009756 (A0A835V521), HPP92_007565 (A0A835V610), HPP92_008935 (A0A835V6H1), HPP92_009759 (A0A835V6M2), HPP92_006200 (A0A835VBN6), HPP92_001393 (A0A835VFB0), HPP92_001097 (A0A835VH91), HPP92_003928 (A0A835VHP2), HPP92_003181 (A0A835VIQ0), HPP92_004337 (A0A835VK87)

Pathway: protein ubiquitination (protein modification) in Vanilla planifolia.
